A KEGG organism pathway
Organism: Arthrobacter citreus (Prokaryotes > Bacteria > Actinomycetota > Arthrobacter)
Genes are placed on KEGG's reference pathway by orthology. The organism may not use every step.

[Reactions]
* 1D-myo-Inositol 3-phosphate => myo-Inositol. 1D-myo-Inositol 3-phosphate + H2O <=> myo-Inositol + Orthophosphate (R01187, EC 3.1.3.25). Catalysed by myo-inositol-1(or 4)-monophosphatase: HPK19_10290.
* Inositol 1-phosphate => myo-Inositol. Inositol 1-phosphate + H2O <=> myo-Inositol + Orthophosphate (R01185, EC 3.1.3.25). Catalysed by myo-inositol-1(or 4)-monophosphatase: HPK19_10290.
* myo-Inositol <=> 2,4,6/3,5-Pentahydroxycyclohexanone. myo-Inositol + NAD+ <=> 2,4,6/3,5-Pentahydroxycyclohexanone + NADH + H+ (R01183, EC 1.1.1.18). Catalysed by myo-inositol 2-dehydrogenase / D-chiro-inositol 1-dehydrogenase: HPK19_00475, iolG (HPK19_08795).
* 2,4,6/3,5-Pentahydroxycyclohexanone <=> 3D-3,5/4-Trihydroxycyclohexane-1,2-dione. 2,4,6/3,5-Pentahydroxycyclohexanone <=> 3D-3,5/4-Trihydroxycyclohexane-1,2-dione + H2O (R02782, EC 4.2.1.44). Catalysed by inosose dehydratase: iolE (HPK19_00480), iolE (HPK19_08775).
* 3D-3,5/4-Trihydroxycyclohexane-1,2-dione => 5-Deoxy-D-glucuronate. 3D-3,5/4-Trihydroxycyclohexane-1,2-dione + H2O <=> 5-Deoxy-D-glucuronate (R08603, EC 3.7.1.22). Catalysed by 3D-(3,5/4)-trihydroxycyclohexane-1,2-dione acylhydrolase (decyclizing): iolD (HPK19_00490), iolD (HPK19_08780).
* 5-Deoxy-D-glucuronate <=> 2-Deoxy-5-keto-D-gluconic acid (R08503, EC 5.3.1.30). Catalysed by 5-deoxy-glucuronate isomerase: iolB (HPK19_00495), HPK19_08770.
* 2-Deoxy-5-keto-D-gluconic acid => 2-Deoxy-5-keto-D-gluconic acid 6-phosphate. 2-Deoxy-5-keto-D-gluconic acid + ATP <=> 2-Deoxy-5-keto-D-gluconic acid 6-phosphate + ADP (R05661, EC 2.7.1.92). Catalysed by 5-dehydro-2-deoxygluconokinase: iolC (HPK19_00500), iolC (HPK19_08790).
* 3-Oxopropanoate => Acetyl-CoA. 3-Oxopropanoate + CoA + NAD+ <=> Acetyl-CoA + CO2 + NADH + H+ (R00705, EC 1.2.1.18, 1.2.1.27). Catalysed by malonate-semialdehyde dehydrogenase (acetylating) / methylmalonate-semialdehyde dehydrogenase: HPK19_00505, HPK19_08785, HPK19_11255.
* 3-Oxopropanoate => Acetyl-CoA. 3-Oxopropanoate + CoA + NADP+ <=> Acetyl-CoA + CO2 + NADPH + H+ (R00706, EC 1.2.1.18). Catalysed by malonate-semialdehyde dehydrogenase (acetylating) / methylmalonate-semialdehyde dehydrogenase: HPK19_00505, HPK19_08785, HPK19_11255.
* Glycerone phosphate => D-Glyceraldehyde 3-phosphate. D-Glyceraldehyde 3-phosphate <=> Glycerone phosphate (R01015, EC 5.3.1.1). Catalysed by triosephosphate isomerase (TIM): HPK19_15800.
* myo-Inositol 4-phosphate => myo-Inositol. myo-Inositol 4-phosphate + H2O <=> myo-Inositol + Orthophosphate (R01186, EC 3.1.3.25). Catalysed by myo-inositol-1(or 4)-monophosphatase: HPK19_10290.
* 1D-chiro-Inositol <=> 1-Keto-D-chiro-inositol. 1D-chiro-Inositol + NAD+ <=> 1-Keto-D-chiro-inositol + NADH + H+ (R09951, EC 1.1.1.369). Catalysed by myo-inositol 2-dehydrogenase / D-chiro-inositol 1-dehydrogenase: HPK19_00475, iolG.
* scyllo-Inositol <=> 2,4,6/3,5-Pentahydroxycyclohexanone. scyllo-Inositol + NADP+ <=> 2,4,6/3,5-Pentahydroxycyclohexanone + NADPH + H+ (R09954, EC 1.1.1.371). Catalysed by scyllo-inositol 2-dehydrogenase (NADP+): HPK19_05365.

This pathway is Inositol phosphate metabolism - Arthrobacter citreus.
KEGG pathway acit00562
Class: Metabolism > Carbohydrate metabolism
